glycerophosphodiester degradation

Organism: Zea mays CML277
Source: MaizeGDB_E2P2_CML277 E2P2 pathway table (computationally predicted pathway/genome database)

Identifier: PWY-6952
Pathway class: Glycerol Degradation
Linked pathways: glycerone phosphate -> glycolysis I (from glucose 6-phosphate)
Evidence in the reference record: experimental

Summary (from the reference record of this pathway):
Escherichia coli K12 possesses two systems the salvage of glycerophosphoryl diesters, the Glp system and the Ugp system.

In the Glp system, the glpQ gene encodes a periplasmic glycerophosphoryl diester phosphodiesterase (periplasmic GDP) which hydrolyzes deacylated phospholipids to an alcohol and sn-glycerol 3-phosphate. The latter is then transported into the cell by the GlpT transporter. Periplasmic GDP is specific for the glycerophospho- moiety of the substrate, while the alcohol can be any one of several alcohols. This provides the cell with the capability of channeling a wide variety of glycerophosphodiesters into the glpQT-encoded dissimilatory system.

In the Ugp system the diesters are hydrolyzed during transport at the cytoplasmic side of the inner membrane to sn-glycerol 3-phosphate and an alcohol by a cytoplasmic GDP, an enzyme encoded by the ugpQ gene. The Ugp system is induced when the cells are starved for inorganic phospate, which is generates phosphate by the system [PMID 1851953].

In Escherichia coli sn-glycerol 3-phosphate can be further metabolized to glycerone phosphate by either of two membrane-bound enzymes, depending on the growth conditions. The presumed role of this process is the salvage of glycerol and glycerol phosphates generated by the breakdown of phospholipids and triacylglycerol. Under aerobic conditions, a homodimeric aerobic glycerol-3-P dehydrogenase (encoded by the glpD gene) is produced, which can accept either oxygen or nitrate as the electron acceptor [PMID 340460]. Under anaerobic conditions, a different glycerol-3-P dehydrogenase is preferentially expressed. This tri-heteromeric protein complex, which is encoded by the glpACB operon, channels the electrons from sn-glycerol 3-phosphate to either fumarate or nitrate [PMID 3286606].

Reactions in order:
1. an sn-glycerol 3-phosphate + H2O => an alcohol + sn-glycerol 3-phosphate + H+ (EC 3.1.4.46; GLYCPDIESTER-RXN)
   enzyme: glycerophosphodiester phosphodiesterase, encoded by Zm00024ab035380, Zm00024ab037430, Zm00024ab050890, Zm00024ab057570, Zm00024ab086320, Zm00024ab158910, Zm00024ab170770, Zm00024ab186560, Zm00024ab202990, Zm00024ab205040, Zm00024ab209830, Zm00024ab238500, Zm00024ab246120, Zm00024ab249660, Zm00024ab333530, Zm00024ab334290, Zm00024ab342570, Zm00024ab366180, Zm00024ab368560, Zm00024ab368570, Zm00024ab378430, Zm00024ab406500, Zm00024ab434960
2. an electron-transfer quinone + sn-glycerol 3-phosphate [in] => an electron-transfer quinol + glycerone phosphate [in] (EC 1.1.5.3; RXN-15745; location: inner membrane (sensu Gram-negative Bacteria))
   enzyme: glycerol-3-phosphate dehydrogenase, encoded by Zm00024ab429140

Genes (24): Zm00024ab035380, Zm00024ab037430, Zm00024ab050890, Zm00024ab057570, Zm00024ab086320, Zm00024ab158910, Zm00024ab170770, Zm00024ab186560, Zm00024ab202990, Zm00024ab205040, Zm00024ab209830, Zm00024ab238500, Zm00024ab246120, Zm00024ab249660, Zm00024ab333530, Zm00024ab334290, Zm00024ab342570, Zm00024ab366180, Zm00024ab368560, Zm00024ab368570, Zm00024ab378430, Zm00024ab406500, Zm00024ab434960, Zm00024ab429140
